Base excision repair - Reichenbachiella agarivorans
KEGG pathway rek03410
Organism: Reichenbachiella agarivorans (Prokaryotes > Bacteria > Bacteroidota > Reichenbachiella)
The steps and any description are KEGG's general ones. This genome's genes are matched to them by orthology.
Class: Genetic Information Processing > Replication and repair

[Genes]
* nth (N6H18_05895): endonuclease III [K10773; EC 3.2.2.-, 4.2.99.18]
* ung (N6H18_15310): uracil-DNA glycosylase [K03648; EC 3.2.2.27]
* mutY (N6H18_06425): A/G-specific adenine glycosylase [K03575; EC 3.2.2.31]
* N6H18_15385: DNA-3-methyladenine glycosylase [K03652; EC 3.2.2.21]
* N6H18_05770: DNA-3-methyladenine glycosylase I [K01246; EC 3.2.2.20]
* N6H18_05510: exodeoxyribonuclease III [K01142; EC 3.1.11.2]
* polA (N6H18_07130): DNA polymerase I [K02335; EC 2.7.7.7]
* recJ (N6H18_07395): single-stranded-DNA-specific exonuclease RecJ [K07462; EC 3.1.-.-]
* ligA (N6H18_16305): NAD-dependent DNA ligase LigA [K01972; EC 6.5.1.2]
